# Thiamine metabolism - Natronobacterium lacisalsi
KEGG pathway hlc00730
Organism: Natronobacterium lacisalsi (Prokaryotes > Archaea > Methanobacteriota > Natronobacterium)
The steps and any description are KEGG's general ones. This genome's genes are matched to them by orthology.
Class: Metabolism > Metabolism of cofactors and vitamins

[Thiamine biosynthesis, archaea, AIR (+ NAD+) => TMP/TPP (module M00896, complete in this genome)]
Step 1: Glycine + NAD+ => ADP-5-ethyl-4-methylthiazole-2-carboxylate. NAD+ + Glycine + Hydrogen sulfide <=> Nicotinamide + ADP-5-ethyl-4-methylthiazole-2-carboxylate + 3 H2O (R12026, EC 2.4.2.59). Catalysed by sulfide-dependent adenosine diphosphate thiazole synthase: CHINAEXTREME16945.
Step 2: ADP-5-ethyl-4-methylthiazole-2-carboxylate => 2-(2-Carboxy-4-methylthiazol-5-yl)ethyl phosphate. Reaction R10711. No gene is listed for this step.
Step 3: New starting compound: Aminoimidazole ribotide => 4-Amino-2-methyl-5-(phosphooxymethyl)pyrimidine. Aminoimidazole ribotide + S-Adenosyl-L-methionine <=> 4-Amino-2-methyl-5-(phosphooxymethyl)pyrimidine + 5'-Deoxyadenosine + L-Methionine + Formate + CO (R03472, EC 4.1.99.17). Catalysed by phosphomethylpyrimidine synthase: CHINAEXTREME00575.
Step 4: 4-Amino-2-methyl-5-(phosphooxymethyl)pyrimidine => 4-Amino-5-hydroxymethyl-2-methylpyrimidine diphosphate. ATP + 4-Amino-2-methyl-5-(phosphooxymethyl)pyrimidine <=> ADP + 4-Amino-5-hydroxymethyl-2-methylpyrimidine diphosphate (R04509, EC 2.7.4.7). Catalysed by hydroxymethylpyrimidine kinase / phosphomethylpyrimidine kinase / thiamine-phosphate diphosphorylase: CHINAEXTREME07690.
Step 5: 4-Amino-5-hydroxymethyl-2-methylpyrimidine diphosphate + 2-(2-Carboxy-4-methylthiazol-5-yl)ethyl phosphate => Thiamin monophosphate. 4-Amino-5-hydroxymethyl-2-methylpyrimidine diphosphate + 2-(2-Carboxy-4-methylthiazol-5-yl)ethyl phosphate <=> Thiamin monophosphate + Diphosphate + CO2 (R10712, EC 2.5.1.3). Catalysed by thiamine-phosphate pyrophosphorylase: CHINAEXTREME04980; hydroxymethylpyrimidine kinase / phosphomethylpyrimidine kinase / thiamine-phosphate diphosphorylase: CHINAEXTREME07690.
Step 6: Thiamin monophosphate => Thiamin diphosphate. ATP + Thiamin monophosphate <=> ADP + Thiamin diphosphate (R00617, EC 2.7.4.16). Catalysed by thiamine-monophosphate kinase: CHINAEXTREME07190.

[Thiamine salvage pathway, HMP/HET => TMP (module M00899, complete in this genome)]
Step 1: 5-(2-Hydroxyethyl)-4-methylthiazole => 4-Methyl-5-(2-phosphooxyethyl)thiazole. ATP + 5-(2-Hydroxyethyl)-4-methylthiazole <=> ADP + 4-Methyl-5-(2-phosphooxyethyl)thiazole (R04448, EC 2.7.1.50). Catalysed by hydroxyethylthiazole kinase: CHINAEXTREME04975.
Step 2: New starting compound: 4-Amino-5-hydroxymethyl-2-methylpyrimidine => 4-Amino-2-methyl-5-(phosphooxymethyl)pyrimidine. ATP + 4-Amino-5-hydroxymethyl-2-methylpyrimidine <=> ADP + 4-Amino-2-methyl-5-(phosphooxymethyl)pyrimidine (R03471, EC 2.7.1.49). Catalysed by hydroxymethylpyrimidine kinase / phosphomethylpyrimidine kinase / thiamine-phosphate diphosphorylase: CHINAEXTREME07690.
Step 3: 4-Amino-2-methyl-5-(phosphooxymethyl)pyrimidine => 4-Amino-5-hydroxymethyl-2-methylpyrimidine diphosphate. Reaction R04509 (CHINAEXTREME07690), as in step 4 of module M00896.
Step 4: 4-Amino-5-hydroxymethyl-2-methylpyrimidine diphosphate + 4-Methyl-5-(2-phosphooxyethyl)thiazole => Thiamin monophosphate. 4-Amino-5-hydroxymethyl-2-methylpyrimidine diphosphate + 4-Methyl-5-(2-phosphooxyethyl)thiazole <=> Diphosphate + Thiamin monophosphate (R03223, EC 2.5.1.3). Catalysed by thiamine-phosphate pyrophosphorylase: CHINAEXTREME04980; hydroxymethylpyrimidine kinase / phosphomethylpyrimidine kinase / thiamine-phosphate diphosphorylase: CHINAEXTREME07690.

[Further reactions]
* Adenylyl-[sulfur-carrier protein] => Thiocarboxy-[sulfur-carrier protein]. [Enzyme]-S-sulfanylcysteine + Adenylyl-[sulfur-carrier protein] + Reduced acceptor <=> AMP + Thiocarboxy-[sulfur-carrier protein] + [Enzyme]-cysteine + Acceptor (R07461, EC 2.8.1.4). Catalysed by tRNA uracil 4-sulfurtransferase: CHINAEXTREME15515.
* Thiamin diphosphate => Thiamin monophosphate. Thiamin diphosphate + H2O <=> Thiamin monophosphate + Orthophosphate (R00615, EC 3.6.1.15). Catalysed by nucleoside-triphosphatase: CHINAEXTREME08760.
* Thiamin diphosphate => Thiamin triphosphate. Thiamin diphosphate + ADP <=> Thiamin triphosphate + AMP (R11319, EC 2.7.4.3). Catalysed by adenylate kinase: CHINAEXTREME15560.
* Thiamine => 4-Amino-5-hydroxymethyl-2-methylpyrimidine + 5-(2-Hydroxyethyl)-4-methylthiazole. Thiamine + H2O <=> 4-Amino-5-hydroxymethyl-2-methylpyrimidine + 5-(2-Hydroxyethyl)-4-methylthiazole + H+ (R02133, EC 3.5.99.2). Catalysed by thiaminase (transcriptional activator TenA): CHINAEXTREME09390, CHINAEXTREME09395.
* 4-Amino-5-aminomethyl-2-methylpyrimidine => 4-Amino-5-hydroxymethyl-2-methylpyrimidine. 4-Amino-5-aminomethyl-2-methylpyrimidine + H2O <=> 4-Amino-5-hydroxymethyl-2-methylpyrimidine + Ammonia (R09993, EC 3.5.99.2). Catalysed by thiaminase (transcriptional activator TenA): CHINAEXTREME09390, CHINAEXTREME09395.

[Modules complete in this genome]
* Thiamine biosynthesis, archaea, AIR (+ NAD+) => TMP/TPP (M00896)
* Thiamine salvage pathway, HMP/HET => TMP (M00899)
